RNA polymerase - Hippoglossus hippoglossus (Atlantic halibut)
KEGG pathway hhip03020
Organism: Hippoglossus hippoglossus (Atlantic halibut) (Eukaryotes > Animals > Fishes > other Teleostei)
The steps and any description are KEGG's general ones. This genome's genes are matched to them by orthology.
Class: Genetic Information Processing > Transcription

Genes:
- polr1a (117768935): DNA-directed RNA polymerase I subunit RPA1 [K02999; EC 2.7.7.6]
- polr1h (117769579): DNA-directed RNA polymerase I subunit RPA12 [K03000]
- polr1b (117775627): DNA-directed RNA polymerase I subunit RPA2 [K03002; EC 2.7.7.6]
- polr1f (117770517): DNA-directed RNA polymerase I subunit RPA43 [K03004]
- polr1e (117770902): DNA-directed RNA polymerase I subunit RPA49 [K03005]
- polr2a (117752032): DNA-directed RNA polymerase II subunit RPB1 [K03006; EC 2.7.7.6]
- polr2l (117759493): DNA-directed RNA polymerases I, II, and III subunit RPABC5 [K03007]
- polr2j (117762162): DNA-directed RNA polymerase II subunit RPB11-a [K03008]
- polr2k (117770172): DNA-directed RNA polymerases I, II, and III subunit RPABC4 [K03009]
- polr2b (117761321): DNA-directed RNA polymerase II subunit RPB2 [K03010; EC 2.7.7.6]
- polr2c (117762800): DNA-directed RNA polymerase II subunit RPB3 [K03011]
- polr2d (117772489): DNA-directed RNA polymerase II subunit RPB4 [K03012]
- polr2eb (117759866): DNA-directed RNA polymerases I, II, and III subunit RPABC1 [K03013]
- polr2f (117766290): DNA-directed RNA polymerases I, II, and III subunit RPABC2 [K03014]
- polr2gl (117769381): DNA-directed RNA polymerase II subunit RPB7 [K03015]
- polr2h (117760384): DNA-directed RNA polymerases I, II, and III subunit RPABC3 [K03016]
- polr2i (117773490): DNA-directed RNA polymerase II subunit RPB9 [K03017]
- polr3a (117752895): DNA-directed RNA polymerase III subunit RPC1 [K03018; EC 2.7.7.6]
- polr3k (117766423): DNA-directed RNA polymerase III subunit RPC11 [K03019]
- polr1d (117768851): DNA-directed RNA polymerases I and III subunit RPAC2 [K03020]
- polr3b (117763495): DNA-directed RNA polymerase III subunit RPC2 [K03021; EC 2.7.7.6]
- polr3h (117766281): DNA-directed RNA polymerase III subunit RPC8 [K03022]
- polr3c (117776618): DNA-directed RNA polymerase III subunit RPC3 [K03023]
- polr3g (117767509): DNA-directed RNA polymerase III subunit RPC7 [K03024]
- polr3glb (117776489): DNA-directed RNA polymerase III subunit RPC7 [K03024]
- polr3f (117764339): DNA-directed RNA polymerase III subunit RPC6 [K03025]
- zgc:171971 (117753226): DNA-directed RNA polymerase III subunit RPC4 [K03026]
- polr3d (117768326): DNA-directed RNA polymerase III subunit RPC4 [K03026]
- polr1c (117775911): DNA-directed RNA polymerases I and III subunit RPAC1 [K03027]
- polr3e (117753300): DNA-directed RNA polymerase III subunit RPC5 [K14721]
- polr2m (117758344): DNA-directed RNA polymerase II subunit GRINL1A [K21987]
- crcp (117774441): DNA-directed RNA polymerase III subunit RPC9 [K25304]
- polr1g (117772786): DNA-directed RNA polymerase I subunit RPA34 [K25436]
